MapMan bin: Coenzyme metabolism > iron-sulfur cluster assembly machinery > plastidial SUF system > assembly phase > SUF-SE sulfur transfer complex > component SUF-E1
Species: Durio zibethinus
Database: MapMan bin assignment (PLAZA 5.0)
Identifier: 7.11.1.1.2.2
Parent bin: Coenzyme metabolism > iron-sulfur cluster assembly machinery > plastidial SUF system > assembly phase > SUF-SE sulfur transfer complex

Genes assigned to this bin (2):
- Duzib170G1116
- Duzib213G0668
